Organism: Herbaspirillum seropedicae SmR1. Proteins placed by automatic annotation (unreviewed entries).

Sub-pathway: CoA from (R)-pantothenate
Step 1 of 5: pantothenate kinase (EC 2.7.1.33). Genes: coaX (Hsero_4303, D8IUP0)
  (R)-pantothenate + ATP = (R)-4'-phosphopantothenate + ADP + H(+) [RHEA:16373]
Step 3 of 5: phosphopantothenoylcysteine decarboxylase (EC 4.1.1.36); phosphopantothenate--cysteine ligase (CTP) (EC 6.3.2.5). Genes: coaBC (Hsero_1402, D8IP98)
  N-[(R)-4-phosphopantothenoyl]-L-cysteine + H(+) = (R)-4'-phosphopantetheine + CO2 [RHEA:16793]
  (R)-4'-phosphopantothenate + L-cysteine + CTP = N-[(R)-4-phosphopantothenoyl]-L-cysteine + CMP + diphosphate + H(+) [RHEA:19397]
Step 4 of 5: pantetheine-phosphate adenylyltransferase (EC 2.7.7.3). Genes: kdtB (Hsero_4141, D8ITI1)
  (R)-4'-phosphopantetheine + ATP + H(+) = 3'-dephospho-CoA + diphosphate [RHEA:19801]
Step 5 of 5: dephospho-CoA kinase (EC 2.7.1.24). Genes: coaE (Hsero_0354, D8IW82)
  3'-dephospho-CoA + ATP = ADP + CoA + H(+) [RHEA:18245]

Pathway: coenzyme A biosynthesis (cofactor biosynthesis) in Herbaspirillum seropedicae SmR1.
